Mismatch repair - Chryseobacterium joostei
KEGG pathway cjt03430
Organism: Chryseobacterium joostei (Prokaryotes > Bacteria > Bacteroidota > Chryseobacterium)
The steps and any description are KEGG's general ones. This genome's genes are matched to them by orthology.
Class: Genetic Information Processing > Replication and repair

Genes:
  mutS (EG359_15045): DNA mismatch repair protein MutS [K03555]
  EG359_08175: DNA mismatch repair protein MutS [K07456]
  mutL (EG359_14325): DNA mismatch repair endonuclease MutL [K03572]
  EG359_10325: ATP-dependent helicase [K03657; EC 5.6.2.4]
  EG359_19590: ATP-dependent DNA helicase [K03657; EC 5.6.2.4]
  EG359_06460: hypothetical protein [K03601; EC 3.1.11.6]
  recJ (EG359_17085): single-stranded-DNA-specific exonuclease RecJ [K07462; EC 3.1.-.-]
  ssb (EG359_04355): single-stranded DNA-binding protein [K03111]
  ssb (EG359_05775): single-stranded DNA-binding protein [K03111]
  EG359_14450: DUF3127 domain-containing protein [K03111]
  EG359_22440: single-stranded DNA-binding protein [K03111]
  dnaE (EG359_05915): DNA polymerase III subunit alpha [K02337; EC 2.7.7.7]
  EG359_21555: DNA polymerase III subunit alpha [K02337; EC 2.7.7.7]
  dnaN (EG359_05450): DNA polymerase III subunit beta [K02338; EC 2.7.7.7]
  dnaX (EG359_01240): DNA polymerase III subunit gamma/tau [K02343; EC 2.7.7.7]
  holA (EG359_00570): DNA polymerase III subunit delta [K02340; EC 2.7.7.7]
  EG359_07950: DNA polymerase III subunit delta' [K02341; EC 2.7.7.7]
  EG359_04200: DNA polymerase III subunit epsilon [K02342; EC 2.7.7.7]
  EG359_09955: 3'-5' exonuclease [K02342; EC 2.7.7.7]
  EG359_13835: 3'-5' exonuclease [K02342; EC 2.7.7.7]
  ligA (EG359_20100): NAD-dependent DNA ligase LigA [K01972; EC 6.5.1.2]
